L-threonine degradation via oxydo-reductase pathway in Streptomyces scabiei 87.22

Class: Amino-acid degradation. Proteins placed by automatic annotation (unreviewed entries).

Sub-pathway: glycine from L-threonine
Step 1 of 2: L-threonine 3-dehydrogenase (EC 1.1.1.103). Genes: tdh (SCAB_12681, C9Z6N7)
  L-threonine + NAD(+) = (2S)-2-amino-3-oxobutanoate + NADH + H(+) [RHEA:13161]
Step 2 of 2: glycine C-acetyltransferase (EC 2.3.1.29). Genes: kbl (SCAB_12671, C9Z6N6)
  glycine + acetyl-CoA = (2S)-2-amino-3-oxobutanoate + CoA [RHEA:20736]
